Glycogen biosynthesis in Tepidiforma thermophila

Class: Glycan biosynthesis. Proteins placed by automatic annotation (unreviewed entries).

Member: glucose-1-phosphate adenylyltransferase (EC 2.7.7.27). Genes: glgC (A9A59_1272, A0A2A9HDJ3)
  alpha-D-glucose 1-phosphate + ATP + H(+) = ADP-alpha-D-glucose + diphosphate [RHEA:12120]
Member: starch synthase (EC 2.4.1.21). Genes: glgA (A9A59_2334, A0A2A9HJN0)
  [(1->4)-alpha-D-glucosyl](n) + ADP-alpha-D-glucose = [(1->4)-alpha-D-glucosyl](n+1) + ADP + H(+) [RHEA:18189]
Other members. Genes: glgB (A9A59_1249, A0A2A9HFX6)
